Glycerol degradation via glycerol kinase pathway in Gluconacetobacter tumulicola

Class: Polyol metabolism. Proteins placed by automatic annotation (unreviewed entries).

Sub-pathway: sn-glycerol 3-phosphate from glycerol
Step 1 of 1: glycerol kinase (EC 2.7.1.30). Genes: glpK (HLH29_03335, A0A7W4P7D3)
  glycerol + ATP = sn-glycerol 3-phosphate + ADP + H(+) [RHEA:21644]
